Pyridoxine 5'-phosphate biosynthesis in Thermodesulfatator autotrophicus

Class: Cofactor biosynthesis. Proteins placed by automatic annotation (unreviewed entries).

Sub-pathway: pyridoxine 5'-phosphate from D-erythrose 4-phosphate
Step 4 of 5: 4-hydroxythreonine-4-phosphate dehydrogenase (EC 1.1.1.262). Genes: pdxA (TH606_08415, A0A177E5C2)
  4-(phosphooxy)-L-threonine + NAD(+) = 3-amino-2-oxopropyl phosphate + CO2 + NADH [RHEA:32275]
Step 5 of 5: pyridoxine 5'-phosphate synthase (EC 2.6.99.2). Genes: pdxJ (TH606_07990, A0A177E5M8)
  3-amino-2-oxopropyl phosphate + 1-deoxy-D-xylulose 5-phosphate = pyridoxine 5'-phosphate + phosphate + 2 H2O + H(+) [RHEA:15265]
